Organism: Boseongicola aestuarii. Proteins placed by automatic annotation (unreviewed entries).

Member: glucose-1-phosphate adenylyltransferase (EC 2.7.7.27). Genes: glgC (BOA8489_01339, A0A238IZD7)
  alpha-D-glucose 1-phosphate + ATP + H(+) = ADP-alpha-D-glucose + diphosphate [RHEA:12120]
Member: starch synthase (EC 2.4.1.21). Genes: glgA1 (BOA8489_01340, A0A238IXX3)
  [(1->4)-alpha-D-glucosyl](n) + ADP-alpha-D-glucose = [(1->4)-alpha-D-glucosyl](n+1) + ADP + H(+) [RHEA:18189]
Other members. Genes: glgB (BOA8489_01338, A0A238J008)

Pathway: glycogen biosynthesis (glycan biosynthesis) in Boseongicola aestuarii.
